Pentose phosphate pathway in Thermoactinomyces daqus

Class: Carbohydrate degradation. Proteins placed by automatic annotation (unreviewed entries).

Sub-pathway: D-ribose 5-phosphate from D-ribulose 5-phosphate (non-oxidative stage)
Step 1 of 1: ribose-5-phosphate isomerase (EC 5.3.1.6). Genes: rpiA (H1164_09635, A0A7W1XAR3)
  aldehydo-D-ribose 5-phosphate = D-ribulose 5-phosphate [RHEA:14657]

Sub-pathway: D-glyceraldehyde 3-phosphate and beta-D-fructose 6-phosphate from D-ribose 5-phosphate and D-xylulose 5-phosphate (non-oxidative stage)
Step 2 of 3: transaldolase (EC 2.2.1.2). Genes: fsa (H1164_02950, A0A7W1X866)
  D-sedoheptulose 7-phosphate + D-glyceraldehyde 3-phosphate = D-erythrose 4-phosphate + beta-D-fructose 6-phosphate [RHEA:17053]

Sub-pathway: D-ribulose 5-phosphate from D-glucose 6-phosphate (oxidative stage)
Step 1 of 3: glucose-6-phosphate dehydrogenase (NADP(+)) (EC 1.1.1.49); glucose-6-phosphate dehydrogenase [NAD(P)(+)] (EC 1.1.1.363). Genes: zwf (H1164_00165, A0A7W1X798)
  D-glucose 6-phosphate + NADP(+) = 6-phospho-D-glucono-1,5-lactone + NADPH + H(+) [RHEA:15841]
Step 3 of 3: phosphogluconate dehydrogenase (NADP(+)-dependent, decarboxylating) (EC 1.1.1.44). Genes: gndA (H1164_07920, A0A7W1XA41)
  6-phospho-D-gluconate + NADP(+) = D-ribulose 5-phosphate + CO2 + NADPH [RHEA:10116]
